A KEGG organism pathway
Organism: Marinovum algicola (Prokaryotes > Bacteria > Alphaproteobacteria > Marinovum)
Derived from the reference map by orthology, which does not show that the pathway is active here.

Reaction sequence 1
1. D-Galactonate => 2-Dehydro-3-deoxy-D-galactonate. D-Galactonate <=> 2-Dehydro-3-deoxy-D-galactonate + H2O (R03033, EC 4.2.1.6). Catalysed by galactonate dehydratase: MALG_04488, MALG_00736, MALG_00614.
2. 2-Dehydro-3-deoxy-D-galactonate => 2-Dehydro-3-deoxy-6-phospho-D-galactonate. ATP + 2-Dehydro-3-deoxy-D-galactonate <=> ADP + 2-Dehydro-3-deoxy-6-phospho-D-galactonate (R03387, EC 2.7.1.58). Catalysed by 2-dehydro-3-deoxygalactonokinase: MALG_02111, MALG_04011, MALG_03894.
3. 2-Dehydro-3-deoxy-6-phospho-D-galactonate => D-Glyceraldehyde 3-phosphate. 2-Dehydro-3-deoxy-6-phospho-D-galactonate <=> Pyruvate + D-Glyceraldehyde 3-phosphate (R01064, EC 4.1.2.21). Catalysed by 2-dehydro-3-deoxyphosphogalactonate aldolase: MALG_02112, MALG_04012.
4. D-Glyceraldehyde 3-phosphate => 3-Phospho-D-glyceroyl phosphate. D-Glyceraldehyde 3-phosphate + Orthophosphate + NAD+ <=> 3-Phospho-D-glyceroyl phosphate + NADH + H+ (R01061, EC 1.2.1.12). Catalysed by glyceraldehyde 3-phosphate dehydrogenase (phosphorylating): MALG_01948, MALG_01953, MALG_02268.
5. 3-Phospho-D-glyceroyl phosphate => 3-Phospho-D-glycerate. ATP + 3-Phospho-D-glycerate <=> ADP + 3-Phospho-D-glyceroyl phosphate (R01512, EC 2.7.2.3). Catalysed by phosphoglycerate kinase: MALG_02081.

Reaction sequence 2 (genes listed for only part of it)
1. D-Galactose <=> alpha-D-Galactose (R10619, EC 5.1.3.3). Catalysed by aldose 1-epimerase: MALG_04457, MALG_02552.
2. alpha-D-Galactose => alpha-D-Galactose 1-phosphate. Reaction R01092. No gene is listed for this step.
3. alpha-D-Galactose 1-phosphate + UDP-glucose <=> UDP-alpha-D-galactose + D-Glucose 1-phosphate. Reaction R00955. No gene is listed for this step.
4. UDP-alpha-D-galactose <=> UDP-glucose. UDP-glucose <=> UDP-alpha-D-galactose (R00291, EC 5.1.3.2). Catalysed by UDP-glucose 4-epimerase: MALG_03184, MALG_05076, MALG_04605.

Further reactions
Galactitol => D-Tagatose. Galactitol + NAD+ <=> D-Tagatose + NADH + H+ (R02928, EC 1.1.1.16). Catalysed by galactitol 2-dehydrogenase / sorbitol dehydrogenase: MALG_04968.
D-Tagatose 6-phosphate <=> D-Tagatose 1,6-bisphosphate. D-Tagatose 6-phosphate + ATP <=> D-Tagatose 1,6-bisphosphate + ADP (R03236, EC 2.7.1.11). Catalysed by 6-phosphofructokinase 2: MALG_00578.
D-Tagatose 1,6-bisphosphate <=> Glycerone phosphate + D-Glyceraldehyde 3-phosphate (R01069, EC 4.1.2.40). Catalysed by tagatose 1,6-diphosphate aldolase: MALG_04871.
D-Tagatose 6-phosphate <=> D-Tagatose 1,6-bisphosphate. CTP + D-Tagatose 6-phosphate <=> CDP + D-Tagatose 1,6-bisphosphate (R03237, EC 2.7.1.11). Catalysed by 6-phosphofructokinase 2: MALG_00578.
D-Tagatose 6-phosphate <=> D-Tagatose 1,6-bisphosphate. UTP + D-Tagatose 6-phosphate <=> UDP + D-Tagatose 1,6-bisphosphate (R03238, EC 2.7.1.11). Catalysed by 6-phosphofructokinase 2: MALG_00578.
D-Tagatose 6-phosphate <=> D-Tagatose 1,6-bisphosphate. ITP + D-Tagatose 6-phosphate <=> IDP + D-Tagatose 1,6-bisphosphate (R03239, EC 2.7.1.11). Catalysed by 6-phosphofructokinase 2: MALG_00578.
D-Galactose => D-Galactono-1,4-lactone. D-Galactose + NAD+ <=> D-Galactono-1,4-lactone + NADH + H+ (R01094, EC 1.1.1.48). Catalysed by D-galactose 1-dehydrogenase: MALG_04458; galactose dehydrogenase: MALG_02110.
D-Galactose => D-Galactono-1,4-lactone. D-Galactose + NADP+ <=> D-Galactono-1,4-lactone + NADPH + H+ (R01097, EC 1.1.1.120, 1.1.1.48). Catalysed by D-galactose 1-dehydrogenase: MALG_04458; galactose dehydrogenase: MALG_02110.
Lactose => alpha-D-Glucose + D-Galactose. Lactose + H2O <=> alpha-D-Glucose + D-Galactose (R01678, EC 3.2.1.23). Catalysed by beta-galactosidase: MALG_04091.
alpha-D-Glucose <=> alpha-D-Glucose 6-phosphate. ATP + alpha-D-Glucose <=> ADP + alpha-D-Glucose 6-phosphate (R01786, EC 2.7.1.2). Catalysed by glucokinase: MALG_01800.
Galactan => D-Galactose. Galactan + H2O <=> D-Galactose + Galactan (R01105, EC 3.2.1.23). Catalysed by beta-galactosidase: MALG_04091; beta-galactosidase: MALG_02113.
alpha-D-Galactosyl-(1->3)-1D-myo-inositol <=> D-Galactose + myo-Inositol. alpha-D-Galactosyl-(1->3)-1D-myo-inositol + H2O <=> myo-Inositol + D-Galactose (R01194, EC 3.2.1.22). Catalysed by alpha-galactosidase: MALG_02108.
Raffinose => Sucrose. Raffinose + H2O <=> D-Galactose + Sucrose (R01103, EC 3.2.1.22). Catalysed by alpha-galactosidase: MALG_02108.
Sucrose => D-Glucose + D-Fructose. Sucrose + H2O <=> D-Fructose + D-Glucose (R00801, EC 3.2.1.20, 3.2.1.26). Catalysed by alpha-glucosidase: MALG_00051, MALG_01795; beta-fructofuranosidase: MALG_00815.
Raffinose => Melibiose. Raffinose + H2O <=> Melibiose + D-Fructose (R02410, EC 3.2.1.26). Catalysed by beta-fructofuranosidase: MALG_00815.
Melibiose => D-Galactose + D-Glucose. Melibiose + H2O <=> D-Galactose + D-Glucose (R01101, EC 3.2.1.22). Catalysed by alpha-galactosidase: MALG_02108.
Stachyose => D-Galactose + Raffinose. Stachyose + H2O <=> Raffinose + D-Galactose (R03634, EC 3.2.1.22). Catalysed by alpha-galactosidase: MALG_02108.
Stachyose => D-Gal alpha 1->6D-Gal alpha 1->6D-Glucose. Stachyose + H2O <=> D-Gal alpha 1->6D-Gal alpha 1->6D-Glucose + D-Fructose (R03635, EC 3.2.1.26). Catalysed by beta-fructofuranosidase: MALG_00815.
D-Gal alpha 1->6D-Gal alpha 1->6D-Glucose => Melibiose + D-Galactose. D-Gal alpha 1->6D-Gal alpha 1->6D-Glucose + H2O <=> D-Galactose + Melibiose (R05549, EC 3.2.1.22). Catalysed by alpha-galactosidase: MALG_02108.
D-Glucose 1-phosphate <=> UDP-glucose. UTP + D-Glucose 1-phosphate <=> Diphosphate + UDP-glucose (R00289, EC 2.7.7.9). Catalysed by UTP--glucose-1-phosphate uridylyltransferase: MALG_05038, MALG_03183.
D-Glucose 1-phosphate <=> alpha-D-Glucose 6-phosphate (R00959, EC 5.4.2.2). Catalysed by phosphoglucomutase: MALG_01984.
3-beta-D-Galactosyl-sn-glycerol <=> Glycerol + D-Galactose. 3-beta-D-Galactosyl-sn-glycerol + H2O <=> D-Galactose + Glycerol (R01104, EC 3.2.1.22). Catalysed by alpha-galactosidase: MALG_02108.
Epimelibiose <=> D-Mannose + D-Galactose. Epimelibiose + H2O <=> D-Mannose + D-Galactose (R01329, EC 3.2.1.22). Catalysed by alpha-galactosidase: MALG_02108.
Melibiitol <=> D-Sorbitol + D-Galactose. Melibiitol + H2O <=> D-Sorbitol + D-Galactose (R02926, EC 3.2.1.22). Catalysed by alpha-galactosidase: MALG_02108.

Name of this pathway: Galactose metabolism - Marinovum algicola
KEGG pathway malg00052
Class: Metabolism > Carbohydrate metabolism

Modules complete in this genome
Galactonate degradation, De Ley-Doudoroff pathway, galactonate => glycerate-3P (M00552)
